L-cysteine biosynthesis in Micromonospora inositola

Class: Amino-acid biosynthesis. Proteins placed by automatic annotation (unreviewed entries).

Sub-pathway: L-cysteine from L-homocysteine and L-serine
Step 1 of 2: cystathionine beta-synthase (EC 4.2.1.22). Genes: GA0070613_0914 (A0A1C5H719)
  L-homocysteine + L-serine = L,L-cystathionine + H2O [RHEA:10112]
